Ubiquinone biosynthesis in Molothrus ater

Class: Cofactor biosynthesis. Proteins placed by automatic annotation (unreviewed entries).

Member: 4-hydroxybenzoate polyprenyltransferase (EC 2.5.1.39). Genes: Ubiad1 (MOLATE_R06550, A0A7L3VFR8)
  all-trans-decaprenyl diphosphate + 4-hydroxybenzoate = 4-hydroxy-3-(all-trans-decaprenyl)benzoate + diphosphate [RHEA:44564]
  menadiol + (2E,6E,10E)-geranylgeranyl diphosphate = menaquinol-4 + diphosphate [RHEA:74083]
Other members. Genes: Coq8a (MOLATE_R04834, A0A7L3V350), Coq9 (MOLATE_R05453, A0A7L3VES4)
